Organism: Trochodendron aralioides
Source: MapMan bin assignment (PLAZA 5.0)

Membrane subcomplex M (1):
TAR625G0296

Subcomplex A (6):
TAR623G1519, TAR624G0943, TAR625G0265, TAR625G0707, TAR628G0029, TAR628G0551

Subcomplex B (5):
TAR625G0746, TAR636G2854, TAR622G0622, TAR362G0694, TAR623G0824

Lumen subcomplex L (7):
TAR629G2898, TAR371G0135, TAR369G0833, TAR376G0231, TAR374G1515, TAR376G0781, TAR629G3517

Electron donor-binding subcomplex E (4):
TAR381G1326, TAR383G1008, TAR626G0971, TAR633G0540

Assembly and maintenance (17):
TAR369G0364, TAR626G0654, TAR623G0562, TAR624G0273, TAR633G1914, TAR623G0997, TAR629G0584, TAR626G0266, TAR636G3112, TAR375G0526, TAR623G0424, TAR636G0674, TAR371G0643, TAR374G0336, TAR623G1740, TAR371G0975, TAR625G0498

MapMan bin: Photosynthesis > photophosphorylation > chlororespiration > NADH dehydrogenase-like (NDH) complex
Identifier: 1.1.8.1
Parent bin: Photosynthesis > photophosphorylation > chlororespiration
Child terms with annotated genes: Photosynthesis > photophosphorylation > chlororespiration > NADH dehydrogenase-like (NDH) complex > membrane subcomplex M (1); Photosynthesis > photophosphorylation > chlororespiration > NADH dehydrogenase-like (NDH) complex > subcomplex A (6); Photosynthesis > photophosphorylation > chlororespiration > NADH dehydrogenase-like (NDH) complex > subcomplex B (5); Photosynthesis > photophosphorylation > chlororespiration > NADH dehydrogenase-like (NDH) complex > lumen subcomplex L (7); Photosynthesis > photophosphorylation > chlororespiration > NADH dehydrogenase-like (NDH) complex > electron donor-binding subcomplex E (4); Photosynthesis > photophosphorylation > chlororespiration > NADH dehydrogenase-like (NDH) complex > assembly and maintenance (17)
